MapMan bin: Photosynthesis > photophosphorylation > chlororespiration
Species: Solanum tuberosum
Database: MapMan bin assignment (Mercator4 v7, UniTato)
Identifier: 1.1.8
Parent bin: Photosynthesis > photophosphorylation
Child terms with annotated genes: Photosynthesis > photophosphorylation > chlororespiration > NADH dehydrogenase-like (NDH) complex (42); Photosynthesis > photophosphorylation > chlororespiration > non-heme diiron quinol oxidase *(PTOX) (1)

Photosynthesis > photophosphorylation > chlororespiration > NADH dehydrogenase-like (NDH) complex (42):
- LOC102600849 (NAD(P)H-quinone oxidoreductase subunit L, chloroplastic)
- ndhE (NADH dehydrogenase subunit 4L)
- PGSC0003DMG400029008
- Soltu.DM.01G006310
- Soltu.DM.01G007690
- Soltu.DM.01G015090
- Soltu.DM.02G009290
- Soltu.DM.02G011600
- Soltu.DM.02G011630
- Soltu.DM.03G010330
- Soltu.DM.03G010340
- Soltu.DM.03G016840
- Soltu.DM.03G029150
- Soltu.DM.03G030940
- Soltu.DM.03G035550
- Soltu.DM.04G022190
- Soltu.DM.04G024470
- Soltu.DM.05G005290
- Soltu.DM.05G013680
- Soltu.DM.05G013710
- Soltu.DM.06G030400
- Soltu.DM.06G033240
- Soltu.DM.07G002690
- Soltu.DM.07G009310
- Soltu.DM.07G025510
- Soltu.DM.08G029230
- Soltu.DM.08G030270
- Soltu.DM.09G014530
- Soltu.DM.09G023020
- Soltu.DM.09G025610
- Soltu.DM.09G025620
- Soltu.DM.10G000550
- Soltu.DM.10G001730
- Soltu.DM.10G008270
- Soltu.DM.10G016620
- Soltu.DM.10G020600
- Soltu.DM.11G007970
- Soltu.DM.11G023190
- Soltu.DM.12G015060
- Soltu.DM.12G026250
- Sotub01g019360
- Sotub01g019370

Photosynthesis > photophosphorylation > chlororespiration > non-heme diiron quinol oxidase *(PTOX) (1):
Soltu.DM.11G001000
